Organism: Lactuca sativa
Source: MapMan bin assignment (PLAZA 5.0)

Genes assigned to this bin (1):
- Lsat_1_v5_gn_4_156060

MapMan bin: DNA damage response > nonhomologous end-joining (NHEJ) repair > DNA ligase (LIG6)
Identifier: 14.4.5
Parent bin: DNA damage response > nonhomologous end-joining (NHEJ) repair
